# One carbon pool by folate - Candidatus Lokiarchaeum ossiferum
KEGG pathway lob00670
Organism: Candidatus Lokiarchaeum ossiferum (Prokaryotes > Archaea > Promethearchaeota > Lokiarchaeum)
Derived from the reference map by orthology, which does not show that the pathway is active here.
Class: Metabolism > Metabolism of cofactors and vitamins

C1-unit interconversion, prokaryotes (module M00140, complete in this genome):
Step 1: Tetrahydrofolate <=> 5,10-Methylenetetrahydrofolate. 5,10-Methylenetetrahydrofolate + Glycine + H2O <=> Tetrahydrofolate + L-Serine (R00945, EC 2.1.2.1). Catalysed by glycine hydroxymethyltransferase: NEF87_002112, NEF87_004047.
Step 2: 5,10-Methylenetetrahydrofolate <=> 5,10-Methenyltetrahydrofolate. 5,10-Methylenetetrahydrofolate + NADP+ <=> 5,10-Methenyltetrahydrofolate + NADPH (R01220, EC 1.5.1.5). Catalysed by methylenetetrahydrofolate dehydrogenase (NADP+) / methenyltetrahydrofolate cyclohydrolase: NEF87_000994.
Step 3: 5,10-Methenyltetrahydrofolate <=> 10-Formyltetrahydrofolate. 5,10-Methenyltetrahydrofolate + H2O <=> 10-Formyltetrahydrofolate + H+ (R01655, EC 3.5.4.9). Catalysed by methylenetetrahydrofolate dehydrogenase (NADP+) / methenyltetrahydrofolate cyclohydrolase: NEF87_000994; methenyltetrahydrofolate cyclohydrolase: NEF87_002880.
Step 4: 10-Formyltetrahydrofolate <=> Tetrahydrofolate. Tetrahydrofolate + Formate + ATP <=> ADP + Orthophosphate + 10-Formyltetrahydrofolate (R00943, EC 6.3.4.3). Catalysed by formate--tetrahydrofolate ligase: NEF87_001147.

Methionine degradation (module M00035, partly present):
Step 1: L-Methionine => S-Adenosyl-L-methionine. Orthophosphate + Diphosphate + S-Adenosyl-L-methionine <=> ATP + L-Methionine + H2O (R00177, EC 2.5.1.6). Catalysed by S-adenosylmethionine synthetase: NEF87_002542.
Step 2: S-Adenosyl-L-methionine => S-Adenosyl-L-homocysteine. Reaction R04858. No gene is listed for this step.
Step 3: S-Adenosyl-L-homocysteine => L-Homocysteine. S-Adenosyl-L-homocysteine + H2O <=> Adenosine + L-Homocysteine (R00192, EC 3.13.2.1). Catalysed by adenosylhomocysteinase: NEF87_003700.
Step 4: L-Serine + L-Homocysteine => L-Cystathionine. Reaction R01290. No gene is listed for this step.

Further reactions:
* Tetrahydrofolate <=> 5,10-Methylenetetrahydrofolate. [Protein]-S8-aminomethyldihydrolipoyllysine + Tetrahydrofolate <=> Dihydrolipoylprotein + 5,10-Methylenetetrahydrofolate + Ammonia (R04125, EC 2.1.2.10). Catalysed by glycine cleavage system T protein (aminomethyltransferase): NEF87_002430.
* 5,10-Methylenetetrahydrofolate <=> Tetrahydrofolate. 5,10-Methylenetetrahydrofolate + dUMP + NADPH + H+ <=> Tetrahydrofolate + dTMP + NADP+ (R06613, EC 2.1.1.148). Catalysed by thymidylate synthase (FAD): NEF87_001658, NEF87_002736.
* 5,10-Methylenetetrahydrofolate => 5-Methyltetrahydrofolate. 5-Methyltetrahydrofolate + NAD+ <=> 5,10-Methylenetetrahydrofolate + NADH + H+ (R07168, EC 1.5.1.54). Catalysed by methylenetetrahydrofolate reductase (NADH): NEF87_002406.
* 5,10-Methenyltetrahydrofolate => Folinic acid. Folinic acid <=> 5,10-Methenyltetrahydrofolate + H2O (R02300, EC 2.1.2.10). Catalysed by glycine cleavage system T protein (aminomethyltransferase): NEF87_002430.
* Folinic acid => 5,10-Methenyltetrahydrofolate. ATP + Folinic acid + H+ <=> ADP + Orthophosphate + 5,10-Methenyltetrahydrofolate (R02301, EC 6.3.3.2). Catalysed by glutamate formiminotransferase / 5-formyltetrahydrofolate cyclo-ligase: NEF87_002879; 5-formyltetrahydrofolate cyclo-ligase: NEF87_001434.
* 5-Formiminotetrahydrofolate <=> Tetrahydrofolate. 5-Formiminotetrahydrofolate + L-Glutamate <=> Tetrahydrofolate + N-Formimino-L-glutamate (R02287, EC 2.1.2.5). Catalysed by glutamate formiminotransferase / 5-formyltetrahydrofolate cyclo-ligase: NEF87_002879.
* Folinic acid => Tetrahydrofolate. Folinic acid + L-Glutamate <=> Tetrahydrofolate + N-Formyl-L-glutamate (R03189, EC 2.1.2.5). Catalysed by glutamate formiminotransferase / 5-formyltetrahydrofolate cyclo-ligase: NEF87_002879.
* 10-Formyltetrahydrofolate <=> Tetrahydrofolate. 10-Formyltetrahydrofolate + 1-(5'-Phosphoribosyl)-5-amino-4-imidazolecarboxamide <=> Tetrahydrofolate + 1-(5'-Phosphoribosyl)-5-formamido-4-imidazolecarboxamide (R04560, EC 2.1.2.3). Catalysed by phosphoribosylaminoimidazolecarboxamide formyltransferase / IMP cyclohydrolase: NEF87_001437.

Other genes on the map:
* NEF87_002432: glycine dehydrogenase (decarboxylating) subunit 1 [K00282; EC 1.4.4.2]
* NEF87_002433: glycine dehydrogenase (decarboxylating) subunit 2 [K00283; EC 1.4.4.2]
* NEF87_001197: Dihydrolipoyl dehydrogenase [K00382; EC 1.8.1.4]
* NEF87_003579: Glycine cleavage system H protein [K02437]
* NEF87_004578: Glycine cleavage system H protein [K02437]
* NEF87_002431: Glycine cleavage system H protein [K02437]

Modules complete in this genome:
* C1-unit interconversion, prokaryotes (M00140)
* Glycine cleavage system (M00621)
